# Methanobacterium alkalithermotolerans CAN

Carbohydrate-active enzymes of this genome, by CAZy family (locus or protein name [GenBank protein]).
Taxonomy ID: 2731220
Lineage: cellular organisms; Archaea; Methanobacteriati; Methanobacteriota; Methanomada group; Methanobacteria; Methanobacteriales; Methanobacteriaceae; Methanobacterium
GlycosylTransferases (GT) in 38 proteins

GT2
  HYG87_01660 [QUH22563.1]
  HYG87_01080 [QUH22454.1]
  HYG87_08340 [QUH23766.1]
  HYG87_08300 [QUH23759.1]
  HYG87_10400 [QUH24136.1]
  HYG87_01720 [QUH22573.1]
  HYG87_10920 [QUH24234.1]
  HYG87_02340 [QUH22691.1]
  HYG87_07270 [QUH23573.1]
  HYG87_10190 [QUH24096.1]
  HYG87_10930 [QUH24236.1]
  HYG87_02180 [QUH22661.1]
  HYG87_08305 [QUH23760.1]
  HYG87_08350 [QUH23768.1]
GT2+GT1
  HYG87_03715 [QUH22940.1]
GT2+GT4
  HYG87_02160 [QUH22657.1]
GT4
  HYG87_01735 [QUH22576.1]
  HYG87_03370 [QUH22879.1]
  HYG87_10390 [QUH24134.1]
  HYG87_01690 [QUH22569.1]
  HYG87_01630 [QUH22557.1]
  HYG87_01990 (fragment) [QUH22624.1]
  HYG87_01695 [QUH22570.1]
  HYG87_02175 [QUH22660.1]
  HYG87_01635 [QUH22558.1]
  HYG87_10185 [QUH24095.1]
  HYG87_01980 [QUH22622.1]
  HYG87_01995 (fragment) [QUH22625.1]
  HYG87_10900 [QUH24230.1]
  HYG87_01975 [QUH22621.1]
  HYG87_10200 (fragment) [QUH24098.1]
  HYG87_02165 [QUH22658.1]
GT28
  HYG87_07620 [QUH23639.1]
GT66
  HYG87_07520 [QUH23620.1]
  HYG87_09010 [QUH23882.1]
GT81
  HYG87_06190 [QUH23379.1]